1853130.6 (emmamglass/ProbioticsAndWomensHealth): Streptomycin biosynthesis
Organism: Pseudomonas silesiensis
6 reactions and 10 genes.
The model file names no subsystems; reactions are grouped by the subsystem or pathway that their identifiers have in BiGG, VMH, KEGG or MetaCyc, so a group may be only a fragment of its pathway.
The model names genes by KEGG entries, such as psil:PMA3_24270. These are probably homologs, not this organism's own genes.

1. Myo-Inositol-1(Or 4)-Monophosphatase (rxn28001_c), EC 3.1.3.25
   Inositol 3-phosphate + H2O => Phosphate + L-Inositol  (cytosol)
   Genes: psil:PMA3_24270

2. Hexokinase (rxn34232_c), EC 2.7.1.1, 2.7.1.2
   ATP + D-Glucose <=> ADP + H+ + D-glucose-6-phosphate  (cytosol)
   Genes: upv:EJN92_03410 or upi:EJG51_007175 or psil:PMA3_23095

3. Dttp:Alpha-D-Glucose-1-Phosphate Thymidylyltransferase (rxn33715_c), EC 2.7.7.24
   Glucose-1-phosphate + TTP <=> PPi + dTDPglucose  (cytosol)
   Genes: psil:PMA3_20890

4. Dtdp-Glucose 4,6-Dehydratase (rxn33182_c), EC 4.2.1.46
   dTDPglucose => H2O + dTDP-4-oxo-6-deoxy-D-glucose  (cytosol)
   Genes: psil:PMA3_20900

5. dTDP-4-dehydro-6-deoxy-D-glucose 3,5-epimerase (rxn02000_c), EC 5.1.3.13
   dTDP-4-oxo-6-deoxy-D-glucose <=> dTDP-4-oxo-L-rhamnose  (cytosol)
   Genes: psil:PMA3_20885 or ppun:PP4_39930

6. Dtdp-4-Dehydrorhamnose Reductase (rxn32259_c), EC 1.1.1.133
   NADPH + H+ + dTDP-4-oxo-L-rhamnose <=> dTDP-rhamnose + NADP  (cytosol)
   Genes: psil:PMA3_20895 or psil:PMA3_27005